FAD biosynthesis in Novosphingobium fuchskuhlense

Class: Cofactor biosynthesis. Proteins placed by automatic annotation (unreviewed entries).

Sub-pathway: FAD from FMN
Step 1 of 1: FAD synthase (EC 2.7.7.2); riboflavin kinase (EC 2.7.1.26). Genes: AQZ52_03725 (A0A124JVK2)
  FMN + ATP + H(+) = FAD + diphosphate [RHEA:17237]
  riboflavin + ATP = FMN + ADP + H(+) [RHEA:14357]
